Receptor: CCKBR
Organism: Canis lupus familiaris
Protein name: Gastrin/cholecystokinin type B receptor

Ligands in cell-cell communication lists:
CCK (Cholecystokinins): listed by ConnectomeDB2025; inferred from the human pair; PMID 10438490, 12695525, 15001692, 15068617, 15520004, 7681836, 8349705
GAST (Gastrin): listed by ConnectomeDB2025; inferred from the human pair; PMID 7681836, 8349705